MapMan bin: Vesicle trafficking > endocytic trafficking > ESCRT-mediated sorting > ESCRT-III complex > regulatory component PROS
Species: Lonicera japonica
Database: MapMan bin assignment (PLAZA 5.0)
Identifier: 22.4.1.3.8
Parent bin: Vesicle trafficking > endocytic trafficking > ESCRT-mediated sorting > ESCRT-III complex

Genes assigned to this bin (2):
- Lju470C5T0
- Lj9P278T15
